NANOS2: predicted functional interactions
Reactome functional interaction network. Organism: Homo sapiens.

NANOS2 has a predicted functional interaction (classifier score) with CNOT1 (0.93), CNOT3 (0.96), CNOT6 (0.92), CNOT6L (0.96), CNOT7 (0.94), CNOT9 (0.91).